Fatty Acid Degradation in Flexibacter flexilis DSM 6793
Subsystem of EMBL GEMs Flexibacter flexilis DSM 6793, a genome-scale metabolic model of Flexibacter flexilis DSM 6793. It holds 3 reactions and 5 genes.
The model file names no subsystems; reactions are grouped by the subsystem or pathway that their identifiers have in BiGG, VMH, KEGG or MetaCyc, so a group may be only a fragment of its pathway.

- Crotonoyl-CoA + H+ + NADH -> Butanoyl-CoA + NAD+ in the cytosol. Acyl-CoA dehydrogenase (butanoyl-CoA) (EC 1.3.99.2), encoded by WP_091507392.1 or WP_091509675.1 or WP_091512869.1.
- H+ + Trans-Hex-2-enoyl-CoA + NADH -> Hexanoyl-CoA (n-C6:0CoA) + NAD+ in the cytosol. Acyl-CoA dehydrogenase (hexanoyl-CoA) (EC 1.3.1.44), encoded by WP_091509675.1 or WP_091512869.1.
- ATP + CoA + Tetradecanoate (n-C14:0) -> AMP + Diphosphate + Tetradecanoyl-CoA (n-C14:0CoA) in the cytosol. Fatty acid  CoA ligase  tetradecanoate, encoded by WP_091506031.1 or WP_091511703.1.

Genes: WP_091507392.1, WP_091509675.1, WP_091512869.1, WP_091506031.1, WP_091511703.1